MapMan bin: Protein homeostasis > proteolysis > metallopeptidase activities > carboxypeptidase activities > M14-class carboxypeptidase (SOL)
Species: Marchantia polymorpha
Database: MapMan bin assignment (MapMan store resource 538)
Identifier: 19.4.5.7.2
Parent bin: Protein homeostasis > proteolysis > metallopeptidase activities > carboxypeptidase activities

Genes assigned to this bin (1):
- mapoly0096s0032
